Peptidoglycan biosynthesis in Faecalibacterium duncaniae

Class: Cell wall biogenesis. Proteins placed by automatic annotation (unreviewed entries).

Member: D-alanine--D-alanine ligase (EC 6.3.2.4). Genes: ddl (FAEPRAA2165_01016, C7H403)
  2 D-alanine + ATP = D-alanyl-D-alanine + ADP + phosphate + H(+) [RHEA:11224]
Member: UDP-N-acetylmuramate dehydrogenase (EC 1.3.1.98). Genes: murB (FAEPRAA2165_02363, C7H7S8)
  UDP-N-acetyl-alpha-D-muramate + NADP(+) = UDP-N-acetyl-3-O-(1-carboxyvinyl)-alpha-D-glucosamine + NADPH + H(+) [RHEA:12248]
Member: glutamate racemase (EC 5.1.1.3). Genes: murI (FAEPRAA2165_01017, C7H404)
  L-glutamate = D-glutamate [RHEA:12813]
Member: UDP-N-acetylmuramoyl-L-alanine--D-glutamate ligase (EC 6.3.2.9). Genes: murD (FAEPRAA2165_01556, C7H5I5)
  UDP-N-acetyl-alpha-D-muramoyl-L-alanine + D-glutamate + ATP = UDP-N-acetyl-alpha-D-muramoyl-L-alanyl-D-glutamate + ADP + phosphate + H(+) [RHEA:16429]
Member: UDP-N-acetylglucosamine 1-carboxyvinyltransferase (EC 2.5.1.7). Genes: murA (FAEPRAA2165_03439, C7HAT0)
  phosphoenolpyruvate + UDP-N-acetyl-alpha-D-glucosamine = UDP-N-acetyl-3-O-(1-carboxyvinyl)-alpha-D-glucosamine + phosphate [RHEA:18681]
Member: UDP-N-acetylmuramate--L-alanine ligase (EC 6.3.2.8). Genes: murC (FAEPRAA2165_01049, C7H436)
  UDP-N-acetyl-alpha-D-muramate + L-alanine + ATP = UDP-N-acetyl-alpha-D-muramoyl-L-alanine + ADP + phosphate + H(+) [RHEA:23372]
Member: peptidoglycan glycosyltransferase (EC 2.4.99.28). Genes: FAEPRAA2165_02148 (C7H765)
  [GlcNAc-(1->4)-Mur2Ac(oyl-L-Ala-gamma-D-Glu-L-Lys-D-Ala-D-Ala)](n)-di-trans,octa-cis-undecaprenyl diphosphate + beta-D-GlcNAc-(1->4)-Mur2Ac(oyl-L-Ala-gamma-D-Glu-L-Lys-D-Ala-D-Ala)-di-trans,octa-cis-undecaprenyl diphosphate = [GlcNAc-(1->4)-Mur2Ac(oyl-L-Ala-gamma-D-Glu-L-Lys-D-Ala-D-Ala)](n+1)-di-trans,octa-cis-undecaprenyl diphosphate + di-trans,octa-cis-undecaprenyl diphosphate + H(+) [RHEA:23708]
Member: UDP-N-acetylmuramoyl-tripeptide--D-alanyl-D-alanine ligase (EC 6.3.2.10). Genes: murF (FAEPRAA2165_00628, C7H2Y0)
  D-alanyl-D-alanine + UDP-N-acetyl-alpha-D-muramoyl-L-alanyl-gamma-D-glutamyl-meso-2,6-diaminopimelate + ATP = UDP-N-acetyl-alpha-D-muramoyl-L-alanyl-gamma-D-glutamyl-meso-2,6-diaminopimeloyl-D-alanyl-D-alanine + ADP + phosphate + H(+) [RHEA:28374]
Member: undecaprenyldiphospho-muramoylpentapeptide beta-N-acetylglucosaminyltransferase (EC 2.4.1.227). Genes: murG (FAEPRAA2165_00625, C7H2X7)
  di-trans,octa-cis-undecaprenyl diphospho-N-acetyl-alpha-D-muramoyl-L-alanyl-D-glutamyl-meso-2,6-diaminopimeloyl-D-alanyl-D-alanine + UDP-N-acetyl-alpha-D-glucosamine = di-trans,octa-cis-undecaprenyl diphospho-[N-acetyl-alpha-D-glucosaminyl-(1->4)]-N-acetyl-alpha-D-muramoyl-L-alanyl-D-glutamyl-meso-2,6-diaminopimeloyl-D-alanyl-D-alanine + UDP + H(+) [RHEA:31227]
Other members. Genes: FAEPRAA2165_00232 (C7H1U2), murE (FAEPRAA2165_00622, C7H2X4), FAEPRAA2165_01023 (C7H410), FAEPRAA2165_01104 (C7H491), FAEPRAA2165_01711 (C7H5Y7)
